(S)-3-hydroxy-3-methylglutaryl-CoA degradation in Prolemur simus

Class: Metabolic intermediate metabolism. Proteins placed by automatic annotation (unreviewed entries).

Sub-pathway: acetoacetate from (S)-3-hydroxy-3-methylglutaryl-CoA
Step 1 of 1: hydroxymethylglutaryl-CoA lyase (EC 4.1.3.4). Genes: HMGCL (A0A8C8ZH39), HMGCLL1 (A0A8C9AC20)
  (3S)-3-hydroxy-3-methylglutaryl-CoA = acetoacetate + acetyl-CoA [RHEA:24404]
